Pathway: Phosphonate and phosphinate metabolism - Cricetulus griseus (Chinese hamster)
KEGG pathway cge00440
Organism: Cricetulus griseus (Chinese hamster) (Eukaryotes > Animals > Mammals > Rodents)
Projected from a reference pathway through KEGG orthologs, so not all of it need apply to this organism.
Class: Metabolism > Metabolism of other amino acids

Natural products containing carbon-phosphorous bonds, so-called C-P compounds, are derivatives of phosphonate and phosphinate with substitution of alkyl group for hydrogen of phosphorus-hydrogen bonds. C-P compounds have been found in many organisms, but only protists and bacteria, mostly Actinobacteria, have biosynthetic capacity. A common reaction in the biosynthetic pathway is C-P bond forming reaction from phosphoenolpyruvate (PEP) to phosphonopyruvate (PnPy) catalyzed by PEP phosphomutase. 2-Aminoethylphosphonate (AEP) is the most abundant C-P compound in the natural world. AEP derivatives include phosphonoprotein, phosphonoglycan, and phosphonolipid. Other known C-P compounds are bioactive substances used in medicine (antibiotics) and agriculture (herbicide) such as fosfomycin, FR-33289, rhizocticin, and bialaphos.

## Reactions
* 2-Aminoethylphosphonate => CMP-2-aminoethylphosphonate. CTP + 2-Aminoethylphosphonate <=> Diphosphate + CMP-2-aminoethylphosphonate (R04247, EC 2.7.7.14). Catalysed by ethanolamine-phosphate cytidylyltransferase: Pcyt2 (100756894).
* CMP-2-aminoethylphosphonate => Diacylglyceryl-2-aminoethylphosphonate. CMP-2-aminoethylphosphonate + 1,2-Diacyl-sn-glycerol <=> CMP + Diacylglyceryl-2-aminoethylphosphonate (R04920, EC 2.7.8.1). Catalysed by ethanolaminephosphotransferase: Selenoi (100759003); choline/ethanolamine phosphotransferase: Cept1 (100773070).
* N-Trimethyl-2-aminoethylphosphonate => CMP-N-trimethyl-2-aminoethylphosphonate. CTP + N-Trimethyl-2-aminoethylphosphonate <=> Diphosphate + CMP-N-trimethyl-2-aminoethylphosphonate (R02590, EC 2.7.7.15). Catalysed by choline-phosphate cytidylyltransferase: Pcyt1b (100770553), Pcyt1a (100689303).
* CMP-N-trimethyl-2-aminoethylphosphonate => Diacylglyceryl-N-trimethyl-2-aminoethylphosphonate. CMP-N-trimethyl-2-aminoethylphosphonate + 1,2-Diacyl-sn-glycerol <=> CMP + Diacylglyceryl-N-trimethyl-2-aminoethylphosphonate (R04922, EC 2.7.8.2). Catalysed by diacylglycerol cholinephosphotransferase: Chpt1 (100750762); choline/ethanolamine phosphotransferase: Cept1.

## Compounds on the reference map, across all species
Pyruvate; Acetate; Glycine; Formate; Phosphoenolpyruvate; Acetaldehyde; D-Ribose 5-phosphate; D-Ribose 1,5-bisphosphate; Methane; 3-Phosphonopyruvate; Phosphonoacetaldehyde; 2-Aminoethylphosphonate; L-Phosphinothricin; 2-Amino-3-phosphonopropanoate; CMP-2-aminoethylphosphonate; CMP-N-trimethyl-2-aminoethylphosphonate; Diacylglyceryl-2-aminoethylphosphonate; Diacylglyceryl-N-trimethyl-2-aminoethylphosphonate; Lipophosphonoglycan; (2-Amino-1-hydroxyethyl)phosphonate; N-Monomethyl-2-aminoethylphosphonate; N-Dimethyl-2-aminoethylphosphonate; Ceramide 2-aminoethylphosphonate; Phosphonoacetate; Ciliatocholate; 1-Carboxyvinyl carboxyphosphonate; 3-(Hydrohydroxyphosphoryl)pyruvate; 2-Hydroxyethylphosphonate; Hydroxymethylphosphonate; Phosphonoformate; Bialaphos; N-Trimethyl-2-aminoethylphosphonate; Rhizocticin B; 2-Oxo-4-phosphonobutanoate; FR 900098; Formylphosphonate; Rhizocticin A; Phosphonoformyl-CMP; 2-Phosphinomethylmalate; Deamino-alpha-keto-demethylphosphinothricin; N-Acetyldemethylphosphinothricin; N-Acetyldemethylphosphinothricin tripeptide; N-Acetylbialaphos; N-Acetylphosphinothricin; Rhizocticin C; Rhizocticin D; Demethylphosphinothricin; Methylphosphonate; alpha-D-Ribose 1-methylphosphonate 5-triphosphate; alpha-D-Ribose 1-methylphosphonate 5-phosphate; alpha-D-Ribose 1,2-cyclic phosphate 5-phosphate; D-Ribose 2,5-bisphosphate; 3-Phosphinomethylmalate; 2-Acetamidoethylphosphonate; N-Ethylacetamide; (R)-2-(Phosphonomethyl)malate

## Related pathways
* Glycolysis / Gluconeogenesis; Pentose phosphate pathway; Glycine, serine and threonine metabolism

## References
* Metcalf WW and van der Donk WA. Biosynthesis of phosphonic and phosphinic acid natural products. Annu Rev Biochem 78:65-94 (2009) doi:10.1146/annurev.biochem.78.091707.100215
* Xiao Y et al. Syntheses of the P-methylase substrates of the bialaphos biosynthetic pathway. Org Lett 10:5521-4 (2008) doi:10.1021/ol802269x
* van der Donk WA. Rings, radicals, and regeneration: the early years of a bioorganic laboratory. J Org Chem 71:9561-71 (2006) doi:10.1021/jo0614240
* Blodgett JA et al. Molecular cloning, sequence analysis, and heterologous expression of the phosphinothricin tripeptide biosynthetic gene cluster from Streptomyces viridochromogenes DSM 40736. Antimicrob Agents Chemother 49:230-40 (2005) doi:10.1128/AAC.49.1.230-240.2005
* Schwartz D et al. Biosynthetic gene cluster of the herbicide phosphinothricin tripeptide from Streptomyces viridochromogenes Tu494. Appl Environ Microbiol 70:7093-102 (2004) doi:10.1128/AEM.70.12.7093-7102.2004
